Pathway: Monobactam biosynthesis - Aquicella lusitana
KEGG pathway alg00261
Organism: Aquicella lusitana (Prokaryotes > Bacteria > other Gammaproteobacteria > Aquicella)
Derived from the reference map by orthology, which does not show that the pathway is active here.
Class: Metabolism > Biosynthesis of other secondary metabolites

[Reactions]
L-Aspartate => 4-Phospho-L-aspartate. ATP + L-Aspartate <=> ADP + 4-Phospho-L-aspartate (R00480, EC 2.7.2.4). Catalysed by aspartate kinase: AQULUS_07820.
Sulfate => Adenylyl sulfate. ATP + Sulfate <=> Diphosphate + Adenylyl sulfate (R00529, EC 2.7.7.4). Catalysed by sulfate adenylyltransferase: sat_cysC (AQULUS_16990).
Pyruvate + L-Aspartate 4-semialdehyde => (2S,4S)-4-Hydroxy-2,3,4,5-tetrahydrodipicolinate. L-Aspartate 4-semialdehyde + Pyruvate <=> (2S,4S)-4-Hydroxy-2,3,4,5-tetrahydrodipicolinate + H2O (R10147, EC 4.3.3.7). Catalysed by 4-hydroxy-tetrahydrodipicolinate synthase: dapA (AQULUS_07370).
(2S,4S)-4-Hydroxy-2,3,4,5-tetrahydrodipicolinate => 2,3,4,5-Tetrahydrodipicolinate. 2,3,4,5-Tetrahydrodipicolinate + NAD+ + H2O <=> (2S,4S)-4-Hydroxy-2,3,4,5-tetrahydrodipicolinate + NADH + H+ (R04198, EC 1.17.1.8). Catalysed by 4-hydroxy-tetrahydrodipicolinate reductase: dapB (AQULUS_18020).
(2S,4S)-4-Hydroxy-2,3,4,5-tetrahydrodipicolinate => 2,3,4,5-Tetrahydrodipicolinate. 2,3,4,5-Tetrahydrodipicolinate + NADP+ + H2O <=> (2S,4S)-4-Hydroxy-2,3,4,5-tetrahydrodipicolinate + NADPH + H+ (R04199, EC 1.17.1.8). Catalysed by 4-hydroxy-tetrahydrodipicolinate reductase: dapB.

[Other genes on the map]
asd2 (AQULUS_10680): Aspartate-semialdehyde dehydrogenase 2 [K00133; EC 1.2.1.11]
